Organism: Homo sapiens
Category: Metabolite Pathway / Metabolic

Description:
Tetradeca-2,4,6-trienoylcarnitine is an acylcarnitine. The general role of acylcarnitines is to transport acyl-groups, organic acids and fatty acids, from the cytoplasm into the mitochondria so that they can be broken down to produce energy. As part of this process, tetradeca-2,4,6-trienoic acid is first transported into the cell via the long-chain fatty acid transport protein 1 (FATP1). Once inside the cell it undergoes a reaction to form an acyl-CoA derivative called tetradeca-2,4,6-trienoyl-CoA. This reaction is facilitated by the long-chain fatty-acid CoA ligase 1 protein, which adds a CoA moiety to appropriate acyl groups. Many acyl-CoA groups will then further react with other zwitterionic compounds such as carnitine (to form acylcarnitines) and amino acids (to form acyl amides). The carnitine needed to form acylcarnitines inside the cell is transported into the cell by the organic cation/carnitine transporter 2. In forming an acylcarnitine derivative, tetradeca-2,4,6-trienoyl-CoA reacts with L-carnitine to form tetradeca-2,4,6-trienoylcarnitine. This reaction is catalyzed by carnitine O-palmitoyltransferase. This enzyme resides in the mitochondrial outer membrane. While this reaction takes place, the tetradeca-2,4,6-trienoylcarnitine is moved into the mitochondrial intermembrane space. Following the reaction, the newly synthesized acylcarnitine is transported into the mitochondrial matrix by a mitochondrial carnitine/acylcarnitine carrier protein found in the mitochondrial inner membrane. Once in the matrix, tetradeca-2,4,6-trienoylcarnitine can react with the carnitine O-palmitoyltransferase 2 enzyme found in the mitochondrial inner membrane to once again form tetradeca-2,4,6-trienoyl-CoA and L-carnitine. Tetradeca-2,4,6-trienoyl-CoA then enters into the mitochondrial beta-oxidation pathway to form aceytl-CoA. Acetyl-CoA can go on to enter the TCA cycle, or it can react with L-carnitine to form L-acetylcarnitine in a reaction catalyzed by Carnitine O-acetyltransferase. This reaction can occur in both directions, and L-acetylcarnitine and CoA can react to form acetyl-CoA and L-carnitine in certain circumstances. Finally, acetyl-CoA in the cytosol can be catalyzed by acetyl-CoA carboxylase 1 to form malonyl-CoA, which inhibits the action of carnitine O-palmitoyltransferase 1, thereby preventing tetradeca-2,4,6-trienoylcarnitine from forming and thereby preventing it from being transported into the mitochondria.

Reactions among these elements:
1. Malonyl-CoA => Acetyl-CoA + Carbon dioxide; catalysed by Malonyl-CoA decarboxylase, mitochondrial (MLYCD)
2. Acetyl-CoA + L-Carnitine <=> L-Acetylcarnitine + Coenzyme A; catalysed by Carnitine O-acetyltransferase (CRAT)
3. L-Acetylcarnitine + L-Carnitine => Acetyl-CoA + Coenzyme A; catalysed by Carnitine O-acetyltransferase (CRAT)
4. Acetyl-CoA => Malonyl-CoA; catalysed by Acetyl-CoA carboxylase 1 (ACACA)

Proteins:
Carnitine O-palmitoyltransferase 1, liver isoform (CPT1A, P50416); Long-chain fatty acid transport protein 1 (SLC27A1, Q6PCB7); Mitochondrial carnitine/acylcarnitine carrier protein (SLC25A20, O43772); Long-chain-fatty-acid--CoA ligase 1 (ACSL1, P33121); Acetyl-CoA carboxylase 1 (ACACA, Q13085); Malonyl-CoA decarboxylase, mitochondrial (MLYCD, O95822); Carnitine O-palmitoyltransferase 2, mitochondrial (CPT2, P23786); Carnitine O-acetyltransferase (CRAT, P43155); Transporter

Genes in the diagram:
SLC22A5

Compounds and other labels in the diagram:
Acetyl-CoA; Adenosine monophosphate; Adenosine triphosphate; Biotin; Carbon dioxide; Coenzyme A; Fatty Acids; L-Acetylcarnitine; L-Carnitine; Magnesium; Malonyl-CoA; Manganese; Pyrophosphate

References:
PMID 1607358, PMID 8584017, PMID 14702039, PMID 12189492, PMID 7892212

Pathway: Acylcarnitine Tetradeca-2,4,6-trienoylcarnitine (SMP0124198, PW125654)